Organism: Egibacter rhizosphaerae EGI 80759, genome GCF_004322855.1 (Actinomycetota); 2 of 2 orthologous groups of one pathway present.

- AceA, Isocitrate lyase (COG2224; EC 4.1.3.1): ER308_RS16290 (WP_131155973.1, 429 aa)
  D-threo-isocitrate = glyoxylate + succinate
- AceB, Malate synthase (COG2225; EC 2.3.3.9): ER308_RS18570 (WP_131156365.1, 537 aa)
  glyoxylate + acetyl-CoA + H2O = (S)-malate + CoA + H(+)

Pathway or system: TCA cycle, glyoxylate bypass.
